Organism: Pasteurella dagmatis ATCC 43325. Proteins placed by automatic annotation (unreviewed entries).

Sub-pathway: L-valine from pyruvate
Step 1 of 4: acetolactate synthase (EC 2.2.1.6). Genes: ilvB (HMPREF0621_0775, C9PP51), ilvN (HMPREF0621_1660, C9PRN6), ilvB (HMPREF0621_1661, C9PRN7)
  2 pyruvate + H(+) = (2S)-2-acetolactate + CO2 [RHEA:25249]
Step 2 of 4: ketol-acid reductoisomerase (NADP(+)) (EC 1.1.1.86); ketol-acid reductoisomerase [NAD(P)(+)] (EC 1.1.1.383). Genes: ilvC (HMPREF0621_0723, C9PNZ1)
  (2R)-2,3-dihydroxy-3-methylbutanoate + NADP(+) = (2S)-2-acetolactate + NADPH + H(+) [RHEA:22068]
  (2R,3R)-2,3-dihydroxy-3-methylpentanoate + NADP(+) = (S)-2-ethyl-2-hydroxy-3-oxobutanoate + NADPH + H(+) [RHEA:13493]
Step 3 of 4: dihydroxy-acid dehydratase (EC 4.2.1.9). Genes: ilvD (HMPREF0621_0779, C9PP55)
  (2R)-2,3-dihydroxy-3-methylbutanoate = 3-methyl-2-oxobutanoate + H2O [RHEA:24809]
  (2R,3R)-2,3-dihydroxy-3-methylpentanoate = (S)-3-methyl-2-oxopentanoate + H2O [RHEA:27694]
Step 4 of 4: branched-chain-amino-acid transaminase (EC 2.6.1.42). Genes: ilvE (HMPREF0621_1513, C9PR89)
  L-valine + 2-oxoglutarate = 3-methyl-2-oxobutanoate + L-glutamate [RHEA:24813]
  L-leucine + 2-oxoglutarate = 4-methyl-2-oxopentanoate + L-glutamate [RHEA:18321]
  L-isoleucine + 2-oxoglutarate = (S)-3-methyl-2-oxopentanoate + L-glutamate [RHEA:24801]

Pathway: L-valine biosynthesis (amino-acid biosynthesis) in Pasteurella dagmatis ATCC 43325.
